Protein pupylation in Allocatelliglobosispora scoriae

Class: Protein modification. Proteins placed by automatic annotation (unreviewed entries).

Other members. Genes: pafA (F4553_007294, A0A841C4G4)
